Interleukin-1 (IL-1) structural pathway
Pan troglodytes pathway, WikiPathways WP2637
This pathway was inferred from Homo sapiens pathway WP2637.gpml (WP2637_r137817) with a 94.0% conversion rate.
Classified as: signaling pathway; interleukin-1 signaling pathway

IL-1 signaling pathway reconstructed by combining related pathways and information from the literature. This detailed map of IL-1 signaling presents the protein-protein interactions and the resulting cellular events. The colored nodes represent proteins having experimentally identified 3D structures and the white nodes are the proteins without 3D structures. The edges represent protein-protein interactions (straight/dashed arrows relate to available/unavailable 3D structures of proteins) or associations leading to cellular events such as cell cycle or gene expression (dashed arrows beginning with circular heads).


Pathway published in doi:10.1371/journal.pcbi.1003470.g002.

Proteins on this pathway have targeted assays available via the CPTAC Assay Portal.

Interactions:
- TAB1 is linked to MAP3K7 (PMID 22307082)
- MAP3K7 is linked to TAB2
- MAP3K7 -> MAP3K14
- TAB2 is linked to TAB3
- MAP3K14 -> CHUK
- CHUK is linked to TANK
- CHUK -> IKBKB
- TANK is linked to IKBKB
- IKBKB -> MAP3K8
- MAP3K8 -> MAPK11
- MAP3K8 -> MAPK14
- MAP3K8 -> (MAPK8, MAPK9, MAPK10)
- MAP3K8 -> (MAPK3, MAPK1)
- MAP3K8 -> MAP2K2
- MAPK11 -> MAPKAPK2
- MAPK11 -> RPS6KA5
- MAPK11 -> ATF2
- MAPK11 -> ELK1
- MAPK11 -> MBP
- MAPK11 -> MKNK1
- MAPKAPK2 -> SAFB
- RPS6KA5 -> CREB341
- RPS6KA5 -> Histone H3
- CREB341 -> [Modification] [nucleus]
- Histone H3 -> [cyclinD1 etc.] [nucleus]
- ATF2 -> [Modification] [nucleus]
- MKNK1 -> eIF-4E
- eIF-4E -> [Translation]
- MAPK14 -> MAPKAPK2
- MAPK14 -> RPS6KA5
- MAPK14 -> ATF2
- MAPK14 -> ELK1
- MAPK14 -> MBP
- MAPK14 -> MKNK1
- (MAPK8, MAPK9, MAPK10) -> ATF2
- (MAPK8, MAPK9, MAPK10) -> ELK1
- (MAPK8, MAPK9, MAPK10) -> MAPK9
- (MAPK8, MAPK9, MAPK10) -> FOS
- MAPK9 is linked to FOS
- MAPK9 -> [B-defensin2 etc] [nucleus]
- FOS -> [B-defensin2 etc] [nucleus]
- (MAPK3, MAPK1) -> RPS6KA5
- (MAPK3, MAPK1) -> ATF2
- (MAPK3, MAPK1) -> ELK1
- (MAPK3, MAPK1) -> MBP
- (MAPK3, MAPK1) -> MKNK1
- (MAPK3, MAPK1) -> FOS
- (MAPK3, MAPK1) -> MYC
- (MAPK3, MAPK1) -> MKNK2
- MYC -> [Cell Cycle] [nucleus]
- MAP2K2 -> (MAPK3, MAPK1)
- IL1A -> IL1R1
- IL1A -> IL1RAP
- IL1R1 -> IRAK1
- IL1R1 -> MYD88
- IL1R1 -> TOLLIP
- IL1R1 is linked to IL1RAP
- IRAK1 is linked to IRAK2
- IRAK2 is linked to TRAF6
- TRAF6 -> MAP3K3
- TRAF6 -> MAP3K1
- TRAF6 -> (MAP3K7, TAB1, TAB2, TAB3)
- TRAF6 is linked to TOLLIP
- TRAF6 -> IRF7
- MAP3K3 -> MKK3
- MAP3K3 -> MAP2K6
- MAP3K3 -> MAP2K4
- MAP3K3 -> MAP2K7
- MKK3 -> MAPK11
- MKK3 -> MAPK14
- MAP2K6 -> MAPK11
- MAP2K6 -> MAPK14
- MAP2K4 -> MAPK11
- MAP2K4 -> MAPK14
- MAP2K4 -> (MAPK8, MAPK9, MAPK10)
- MAP2K7 -> (MAPK8, MAPK9, MAPK10)
- MAP3K1 -> MKK3
- MAP3K1 -> MAP2K6
- MAP3K1 -> MAP2K4
- MAP3K1 -> MAP2K7
- MAP3K1 -> MAP2K1
- MAP3K1 -> CHUK
- MAP2K1 -> (MAPK3, MAPK1)
- IRF7 -> [IFNalpha/beta] [nucleus]
- MYD88 is linked to IRAK1
- MYD88 is linked to IRAK2
- MYD88 is linked to TRAF6
- MYD88 is linked to IRAK4
- MYD88 -> IRF7
- IRAK4 is linked to IRAK2
- IRAK4 is linked to TRAF6
- IL1RAP -> IRAK1
- IL1RAP -> MYD88
- IL1RAP -> TOLLIP
- (CHUK, TANK, IKBKB) -> NFKB1
- (CHUK, TANK, IKBKB) -> NFKBIA
- (CHUK, TANK, IKBKB) -> NFKBIB
- (CHUK, TANK, IKBKB) -> (NF-kappaB p50, RELA)
- NFKB1 -> MAP3K8
- NFKBIA -> (NF-kappaB p50, RELA)
- (NF-kappaB p50, RELA) -> [IL1,8,6, TNFa, IFNg, COX2, iNOS] [nucleus]
- NFKBIB -> (NF-kappaB p50, RELA)
- NF-kappaB p50 is linked to RELA

Genes and proteins (49): IL1A, MYD88, MAP3K8, MAP3K1, ELK1, CHUK, IRAK4, NFKBIA, IRAK1, IRF7, MAP3K7, NFKB1, RPS6KA5, TRAF6, TOLLIP, MAPK8, IRAK2, MAPK3, IL1R1, MKK3, SAFB, RELA, MAP3K14, MAPKAPK2, TAB1, MAP3K3, MAPK11, MBP, IL1RAP, TAB2, TAB3, MAP2K6, MAP2K4, MAP2K7, MAP2K1, MAP2K2, TANK, IKBKB, MAPK14, MAPK9, MAPK10, MAPK1, NFKBIB, ATF2, MKNK1, FOS, MYC, MKNK2, eIF-4E

Linked pathways: Translation; Modification; cyclinD1 etc.; IL1,8,6, TNFa, IFNg, COX2, iNOS; B-defensin2 etc; IFNalpha/beta; Cell Cycle
References:
- Martinon F et al. (2009) The inflammasomes: guardians of the body. Annu Rev Immunol. PMID 19302040
- Acuner Ozbabacan SE et al. (2014) The Structural Pathway of Interleukin 1 (IL-1) Initiated Signaling Reveals Mechanisms of Oncogenic Mutations and SNPs in Inflammation and Cancer. PLoS Comput Biol. PMID 24550720
- Chang L et al. (2001) Mammalian MAP kinase signalling cascades. Nature. PMID 11242034
- Lawson C et al. (2007) Increased expression of interleukin-1 receptor type 1 in active endometriotic lesions. Reproduction. PMID 17244752
- Pizarro TT et al. (2007) Cloning IL-1 and the birth of a new era in cytokine biology. J Immunol. PMID 17442919
- Sims JE et al. (2001) A new nomenclature for IL-1-family genes. Trends Immunol. PMID 11574262
- Pathak S et al. (2012) O-GlcNAcylation of TAB1 modulates TAK1-mediated cytokine release. EMBO J. PMID 22307082
- Dunn E et al. (2001) Annotating genes with potential roles in the immune system: six new members of the IL-1 family. Trends Immunol. PMID 11574261